Organism: Physcomitrium patens
Source: MapMan bin assignment (MapMan store resource 542)

Genes assigned to this bin (5):
pp3c15_20440v3.1, pp3c15_2850v3.1, pp3c25_8050v3.1, pp3c25_8060v3.1, pp3c5_9070v3.1

MapMan bin: Multi-process regulation > phosphatidylinositol and inositol phosphate system > degradation > SAC phosphoinositide phosphatase activities > SAC-group-I phosphoinositide 3,5-phosphatase
Identifier: 27.6.2.6.1
Parent bin: Multi-process regulation > phosphatidylinositol and inositol phosphate system > degradation > SAC phosphoinositide phosphatase activities
